Ether lipid metabolism in Heterocephalus glaber
Subsystem of 10181 (GEMsforTrophicLevels), a genome-scale metabolic model of Heterocephalus glaber. It holds 16 reactions and 51 genes.

- 2 H+ + 2 NADPH + palmitoyl-CoA → CoA + hexadecanol + 2 NADP+ in the peroxisome. HMR_0703 (EC 1.2.1.2), encoded by ENSHGLG00000001194 or ENSHGLG00000002591 or Far1 or ENSHGLG00000013146 or ENSHGLG00000016282 or ENSHGLG00000017822. PMID 15220348.
- 1-palmitoyl-dihydroxyacetone-phosphate + hexadecanol → GO3P + H+ + palmitate in the peroxisome. HMR_0706 (EC 2.3.1.42), encoded by Gnpat. PMID 10215861, 10692424, 10415121.
- DHAP + palmitoyl-CoA → 1-palmitoyl-dihydroxyacetone-phosphate + CoA in the peroxisome. HMR_0705 (EC 2.3.1.42), encoded by Gnpat. PMID 10215861, 9536089, 11237722, 8186247.
- GO3P + H+ + NADPH → 1-hexadecylglycerol-3-phosphate + NADP+ in the cytosol. HMR_0708 (EC 2.3.1.42), encoded by Gnpat. PMID 2335525.
- 2-acyl-1-alkyl-sn-glycero-3-phosphate + H2O → 1-alkyl-2-acylglycerol + Pi in the cytosol. HMR_7598 (EC 3.1.3.4), encoded by Lpin1 or Plppr4 or Plpp5 or Plppr3 or ENSHGLG00000007840 or Lpin3 or Plpp4 or ENSHGLG00000015100 or Plpp2 or Plpp3 or Plpp1.
- 1-alkyl-2-acylglycerol + CDP-choline → 1-radyl-2-acyl-sn-glycero-3-phosphocholine + CMP + H+ in the cytosol. HMR_7600 (EC 2.7.8.2), encoded by Cept1 or Chpt1.
- 1-radyl-2-acyl-sn-glycero-3-phosphocholine + H2O → 1-organyl-2-lyso-sn-glycero-3-phosphocholine + H+ + fatty acid pool in the cytosol. HMR_7615 (EC 3.1.1.4), encoded by Pla2g12a or Pla2g4f or Pla2g10 or Pla2g3 or Pla2g2e or Pla2g4a or LOC101710939 or Pla2g12b or Pla2g5 or Pla2g2d or LOC101711672 or LOC101712273 or Pla2g4e or Plb1 or Pla2g6 or Pla2g2f or Pla2g1b or ENSHGLG00000015141 or Pla2g4c or ENSHGLG00000018231.
- 1-organyl-2-lyso-sn-glycero-3-phosphocholine + acyl-CoA pool → 1-radyl-2-acyl-sn-glycero-3-phosphocholine + CoA in the cytosol. HMR_7614 (EC 2.3.1.23), encoded by Lpcat3 or Lpcat4 or Lpcat1 or Lpcat2.
- 1-alkenyl-2-acylglycerol + CDP-ethanolamine ⇌ CMP + H+ + O-1-alk-1-enyl-2-acyl-sn-glycero-3-phosphoethanolamine in the cytosol. HMR_7604 (EC 2.7.8.1), encoded by Cept1 or Selenoi.
- H2O + O-1-alk-1-enyl-2-acyl-sn-glycero-3-phosphoethanolamine → 1-(1-alkenyl)-sn-glycero-3-phosphoethanolamine + H+ + fatty acid pool in the cytosol. HMR_7603 (EC 3.1.1.4), encoded by Pla2g12a or Pla2g4f or Pla2g10 or Pla2g3 or Pla2g2e or Pla2g4a or LOC101710939 or Pla2g12b or Pla2g5 or Pla2g2d or LOC101711672 or LOC101712273 or Pla2g4e or Plb1 or Pla2g6 or Pla2g2f or Pla2g1b or ENSHGLG00000015141 or Pla2g4c or ENSHGLG00000018231.
- 1-(1-alkenyl)-sn-glycero-3-phosphoethanolamine + acyl-CoA pool → CoA + O-1-alk-1-enyl-2-acyl-sn-glycero-3-phosphoethanolamine in the cytosol. HMR_7602 (EC 2.3.1.23), encoded by Lpcat3 or Lpcat4 or Lpcat1 or Lpcat2.
- H2O + O-1-alk-1-enyl-2-acyl-sn-glycero-3-phosphoethanolamine → 2-acyl-1-(1-alkenyl)-sn-glycero-3-phosphate + ethanolamine + H+ in the cytosol. HMR_7605 (EC 3.1.4.4), encoded by Pld3 or Pld2 or Pld1 or Pld4.
- 1-(1-alkenyl)-sn-glycero-3-phosphoethanolamine + H2O → 1-(1-alkenyl)-sn-glycerol + ethanolamine-phosphate + H+ in the cytosol. HMR_7606 (EC 3.1.4.38), encoded by Enpp6.
- 1-(1-alkenyl)-sn-glycero-3-phosphoethanolamine + H+ + H2O → 1-(1-alkenyl)-sn-glycero-3-phosphate + ethanolamine in the cytosol. HMR_7607 (EC 3.1.4.39), encoded by Enpp2.
- 1-alkyl-2-acetyl-sn-glycerol + CDP-choline ⇌ 2-acetyl-1-alkyl-sn-glycero-3-phosphocholine + CMP + H+ in the cytosol. HMR_7610 (EC 2.7.8.2), encoded by Cept1 or Chpt1.
- 2 H+ + 2 NADPH + acyl-CoA pool → CoA + 2 NADP+ + Hydroxy Alkyl Chain in the peroxisome. fatty acyl-CoA reduction, encoded by ENSHGLG00000001194 or ENSHGLG00000002591 or Far1 or ENSHGLG00000013146 or ENSHGLG00000016282 or ENSHGLG00000017822.